Sec pathway in Eggerthella lenta DSM 2243

Genome GCF_000024265.1 (Actinomycetota); 6 of 9 orthologous groups present.

- SecA, Preprotein translocase subunit SecA (COG0653): ELEN_RS10020 (WP_015760884.1, 934 aa)
- SecE, Preprotein translocase subunit SecE (COG0690): ELEN_RS10690 (WP_009306292.1, 151 aa)
- SecY, Preprotein translocase subunit SecY (COG0201): ELEN_RS10845 (WP_009607815.1, 426 aa)
- Srp, Signal recognition particle GTPase Srp/Ffh (COG0541): ELEN_RS06880 (WP_009304492.1, 472 aa)
- FtsY, Signal recognition particle GTPase FtsY (COG0552): ELEN_RS06855 (WP_009304497.1, 306 aa)
- YidC, Membrane protein insertase Oxa1/YidC/SpoIIIJ (COG0706): ELEN_RS15640 (WP_009305580.1, 261 aa)
Not found in this genome: SecB (COG1952), SecG (COG1314), Oxa1 (COG1422)
